sphingolipid biosynthesis (plants)

Organism: Zea mays CML52
Source: MaizeGDB_E2P2_CML52 E2P2 pathway table (computationally predicted pathway/genome database)

Identifier: PWY-5129
Synonyms: ceramide biosynthesis (plants)
Pathway class: Sphingolipid Biosynthesis
Evidence in the reference record: computational

Summary (from the reference record of this pathway):
General Background Sphingolipids are ubiquitous components of eukaryotic cells. They are composed of a long-chain base (amino alcohol), an amide linked fatty acyl chain, and a polar head. The predominant long-chain bases in plants are C18 amino alcohols, with sphinganine, 4-hydroxysphinganine, and 4-hydroxy-8-sphingenine being the prevalent long-chain bases. Whilst, the prevalent long-chain bases of many mammalian sphingolipids, sphingosine (4-sphingenine), is found only in trace amounts in plants. The predominant fatty acyl chains in plants are alpha-hydroxy fatty acids, with saturated C22 to C26 hydroxy fatty acyl chains, especially 2-hydroxylignoceric acid, are the most common ones. Ceramide (without a polar head group), glucosylceramide, and derivatives of inositolphosphorylceramide are the predominant plant sphingolipids. Sphingomyelin, which has phosphocholine as the polar head group and is the major phosphosphingolipid in animals, has not been detected in plants. On the other hand, yeast contains exclusively inositolphosphorylceramides. Species- and tissue-specific diversity of the long-chain base and fatty acyl chain exists in plant glucosylceramides. In general, seed glucosylceramides are enriched with dihydroxy long-chain bases and C16 to C20 saturated hydroxy fatty acids. In contrast, leaves are enriched with trihydroxy long-chain bases and very long-chain (C20 to C26) saturated and monoenoic hydroxy fatty acids. Monoenoic hydroxyl fatty acids are predominantly found in glucosylceramides from cold hardy crops and Arabidopsis. It is estimated that sphingolipids account for up to 10% of total lipids in plants. Glucosylceramide is the major sphingolipid. It is a significant lipid component of the plant cell plasma and tonoplast. While our knowledge of sphingolipid functions are mainly learned from studies in mammals and yeast, plant sphingolipids are thought to serve as membrane structural components and signal molecules. About This Pathway Two mechanisms were shown for ceramide formation via condensation of a fatty acyl group with the amino group of a long chain base. One utilizes acyl-CoAs and is catalyzed by sphinganine N-acyltransferase, the other uses free fatty acids by ceramide synthase. The sphinganine N-acyltransferase route is most likely the major route in plants. The relative activity of sphinganine N-acyltransferase using acyl-CoA of varying chain length from 16 to 24 carbons parallel the distribution of fatty acyl chains in glucosylceramides from different plant sources. It suggests that sphinganine N-acyltransferase plays a key role in determining the respective acyl chain composition of naturally occurring plant glucosylceramides. Although hydroxylation of the long chain base can occur with free sphinganine, hydroxylation and desaturation of long chain bases, as well as alpha-hydroxylation of fatty acyl chains, occur primarily after the formation of ceramides.

Reaction steps:
1. H+ + L-serine + palmitoyl-CoA => CO2 + 3-dehydrosphinganine + coenzyme A (EC 2.3.1.50; SERINE-C-PALMITOYLTRANSFERASE-RXN)
   enzyme: serine C-palmitoyltransferase, encoded by Zm00019ab011400, Zm00019ab029560, Zm00019ab087320, Zm00019ab109610, Zm00019ab149830, Zm00019ab159070, Zm00019ab160850, Zm00019ab160860, Zm00019ab168210, Zm00019ab312680, Zm00019ab320680, Zm00019ab332490, Zm00019ab351310, Zm00019ab379680, Zm00019ab384000, Zm00019ab384900, Zm00019ab413770, Zm00019ab413780, Zm00019ab424220, Zm00019ab424230
2. 3-dehydrosphinganine + NADPH + H+ => sphinganine + NADP+ (EC 1.1.1.102; 3-DEHYDROSPHINGANINE-REDUCTASE-RXN)
   enzyme: 3-dehydrosphinganine reductase, encoded by Zm00019ab178100, Zm00019ab241670
3. sphinganine + an acyl-CoA => a dihydroceramide + coenzyme A + H+ (EC 2.3.1.24; RXN-7792)
   no enzyme is linked to this step in the database
4. a dihydroceramide + a sterol 3-glucoside => a β-D-glucosyl-N-acylsphinganine + a sterol (EC 2.4.1; RXN-7801)
   no enzyme is linked to this step in the database
5. UDP-α-D-glucose + a dihydroceramide => a β-D-glucosyl-N-acylsphinganine + UDP + H+ (EC 2.4.1.80; RXN-7793)
   enzyme: ceramide glucosyltransferase, encoded by Zm00019ab136660, Zm00019ab352730
   follows step 3
6. a β-D-glucosyl-N-acylsphinganine + dioxygen + 2 ferrocytochrome b5 + 2 H+ => a β-D-glucosyl-N-acylsphingosine + 2 ferricytochrome b5 + 2 H2O (EC 1.14.19.17; RXN-11341)
   enzyme: sphingolipid 4-desaturase, encoded by Zm00019ab073510, Zm00019ab165360, Zm00019ab410010
   follows step 4
7. a dihydroceramide + dioxygen + 2 ferrocytochrome b5 + 2 H+ => a (C18)-phytoceramide + H2O + 2 ferricytochrome b5 (EC 1.14.18.5; RXN-14250)
   no enzyme is linked to this step in the database
   follows step 3
8. a (C18)-phytoceramide + dioxygen + 2 ferrocytochrome b5 + 2 H+ => an (8E)-4-hydroxysphing-8-enine ceramide + 2 ferricytochrome b5 + 2 H2O (EC 1.14.19.29; RXN-7798)
   enzyme: sphingolipid 8-(E/Z)-desaturase, encoded by Zm00019ab095200, Zm00019ab152610, Zm00019ab298140, Zm00019ab429410
9. a dihydroceramide + ATP => a dihydroceramide 1-phosphate + ADP + H+ (EC 2.7.1.138; RXN-7799)
   enzyme: ceramide kinase, encoded by Zm00019ab176170, Zm00019ab176180
   follows step 3
10. a dihydroceramide + dioxygen + 2 ferrocytochrome b5 + 2 H+ => a (2'R)-2'-hydroxydihydroceramide + 2 ferricytochrome b5 + H2O (EC 1.14.18.7; RXN-7796)
   enzyme: dihydroceramide fatty acyl 2-hydroxylase, encoded by Zm00019ab032220, Zm00019ab058030
   follows step 3
11. a 1-phosphatidyl-1D-myo-inositol + a dihydroceramide => an inositol phosphodihydroceramide + a 1,2-diacyl-sn-glycerol (EC 2.7.1; RXN-7795)
   no enzyme is linked to this step in the database
   follows step 3
12. sphinganine + ATP => H+ + sphinganine 1-phosphate + ADP (EC 2.7.1.91; SPHINGANINE-KINASE-RXN)
   enzyme: sphingosine kinase, encoded by Zm00019ab042660, Zm00019ab103870, Zm00019ab162990, Zm00019ab312430, Zm00019ab413960
   follows step 2
13. sphinganine + dioxygen + 2 ferrocytochrome b5 + 2 H+ => phytosphingosine + H2O + 2 ferricytochrome b5 (EC 1.14.18.5; RXN3O-1380)
   enzyme: sphingolipid C4-monooxygenase, encoded by Zm00019ab106580, Zm00019ab148710, Zm00019ab160380, Zm00019ab184510, Zm00019ab191790, Zm00019ab244310, Zm00019ab268810, Zm00019ab280250, Zm00019ab346980, Zm00019ab359710, Zm00019ab416210
   follows step 2

Genes (51): Zm00019ab011400, Zm00019ab029560, Zm00019ab087320, Zm00019ab109610, Zm00019ab149830, Zm00019ab159070, Zm00019ab160850, Zm00019ab160860, Zm00019ab168210, Zm00019ab312680, Zm00019ab320680, Zm00019ab332490, Zm00019ab351310, Zm00019ab379680, Zm00019ab384000, Zm00019ab384900, Zm00019ab413770, Zm00019ab413780, Zm00019ab424220, Zm00019ab424230, Zm00019ab178100, Zm00019ab241670, Zm00019ab136660, Zm00019ab352730, Zm00019ab073510, Zm00019ab165360, Zm00019ab410010, Zm00019ab095200, Zm00019ab152610, Zm00019ab298140, Zm00019ab429410, Zm00019ab176170, Zm00019ab176180, Zm00019ab032220, Zm00019ab058030, Zm00019ab042660, Zm00019ab103870, Zm00019ab162990, Zm00019ab312430, Zm00019ab413960, Zm00019ab106580, Zm00019ab148710, Zm00019ab160380, Zm00019ab184510, Zm00019ab191790, Zm00019ab244310, Zm00019ab268810, Zm00019ab280250, Zm00019ab346980, Zm00019ab359710, Zm00019ab416210
